KBase model GCF_000013705.1: Valine, leucine and isoleucine biosynthesis
Organism: Methylobacillus flagellatus KT
8 reactions and 7 genes.
The model file names no subsystems; reactions are grouped by the subsystem or pathway that their identifiers have in BiGG, VMH, KEGG or MetaCyc, so a group may be only a fragment of its pathway.

reaction | equation | compartment | EC | gene rule | PMID
acetyl-CoA:3-methyl-2-oxobutanoate C-acetyltransferase (thioester-hydrolysing, carboxymethyl-forming) | H2O + Acetyl-CoA + 3-Methyl-2-oxobutanoate → CoA + H+ + 2-Isopropylmalate | cytosol | 2.3.3.13, 4.1.3.12 | MFLA_RS03825 and MFLA_RS02640 | -
2-Isopropylmalate hydro-lyase | 2-Isopropylmalate ⇌ H2O + 2-Isopropylmaleate | cytosol | 4.2.1.33 | MFLA_RS08725 or MFLA_RS08730 or (MFLA_RS08730 and MFLA_RS08725) | -
3-Isopropylmalate hydro-lyase | 3-Isopropylmalate ⇌ H2O + 2-Isopropylmaleate | cytosol | 4.2.1.33 | MFLA_RS08725 or MFLA_RS08730 or (MFLA_RS08730 and MFLA_RS08725) | -
(S)-2-Aceto-2-hydroxybutanoate:NADP+ oxidoreductase (isomerizing) | 2-Aceto-2-hydroxybutanoate ⇌ (R)-3-Hydroxy-3-methyl-2-oxopentanoate | cytosol | 1.1.1.86, 5.4.99.3 | MFLA_RS10855 | -
(R)-2,3-Dihydroxy-3-methylpentanoate:NADP+ oxidoreductase (isomerizing) | NADP + 2,3-Dihydroxy-3-methylvalerate ⇌ NADPH + H+ + (R)-3-Hydroxy-3-methyl-2-oxopentanoate | cytosol | 1.1.1.86 | MFLA_RS10855 | -
3-Isopropylmalate:NAD+ oxidoreductase | NAD + 3-Isopropylmalate ⇌ NADH + H+ + 2-isopropyl-3-oxosuccinate | cytosol | 1.1.1.85 | MFLA_RS08720 | -
(R)-2,3-Dihydroxy-3-methylpentanoate hydro-lyase | 2,3-Dihydroxy-3-methylvalerate → H2O + 3MOP | cytosol | 4.2.1.9 | MFLA_RS01750 | -
(R)-2,3-Dihydroxy-3-methylbutanoate:NADP+ oxidoreductase (isomerizing) | NADP + 2,3-Dihydroxy-isovalerate ⇌ NADPH + H+ + 2-Oxo-3-hydroxyisovalerate | cytosol | 1.1.1.86 | MFLA_RS10855 | -

Genes: MFLA_RS03825, MFLA_RS02640, MFLA_RS10855, MFLA_RS08725, MFLA_RS08730, MFLA_RS08720, MFLA_RS01750